Pathway: Toluene degradation - Calothrix sp. NIES-2098
KEGG pathway caln00623
Organism: Calothrix sp. NIES-2098 (Prokaryotes > Bacteria > Cyanobacteriota > Calothrix)
The steps and any description are KEGG's general ones. This genome's genes are matched to them by orthology.
Class: Metabolism > Xenobiotics biodegradation and metabolism

Reactions
* 4-Hydroxybenzaldehyde => 4-Hydroxybenzoate. 4-Hydroxybenzaldehyde + NADP+ + H2O <=> 4-Hydroxybenzoate + NADPH + H+ (R01294, EC 1.2.1.96). Catalysed by 4-hydroxybenzaldehyde dehydrogenase (NADP+): NIES2098_22770.
* 3-Chloro-2-methyldienelactone => 3-Chloro-2-methylmaleylacetate. 3-Chloro-2-methyldienelactone + H2O <=> 3-Chloro-2-methylmaleylacetate (R09220, EC 3.1.1.45). Catalysed by carboxymethylenebutenolidase: NIES2098_23430, NIES2098_25160, NIES2098_33510, NIES2098_58800, NIES2098_30190.
* 2-Chloro-5-methyl-cis-dienelactone => 2-Chloro-5-methylmaleylacetate. 2-Chloro-5-methyl-cis-dienelactone + H2O <=> 2-Chloro-5-methylmaleylacetate (R09222, EC 3.1.1.45). Catalysed by carboxymethylenebutenolidase: NIES2098_23430, NIES2098_25160, NIES2098_33510, NIES2098_58800, NIES2098_30190.
* 4-Hydroxy-3-methylbenzaldehyde => 4-Hydroxy-3-methylbenzoate. 4-Hydroxy-3-methylbenzaldehyde + NADP+ + H2O <=> 4-Hydroxy-3-methylbenzoate + NADPH + H+ (R11195, EC 1.2.1.96). Catalysed by 4-hydroxybenzaldehyde dehydrogenase (NADP+): NIES2098_22770.
